Protoporphyrin-IX biosynthesis in Streptomyces corchorusii

Class: Porphyrin-containing compound metabolism. Proteins placed by automatic annotation (unreviewed entries).

Sub-pathway: 5-aminolevulinate from L-glutamyl-tRNA(Glu)
Step 1 of 2: glutamyl-tRNA reductase (EC 1.2.1.70). Genes: hemA (AQJ11_43950, A0A101PNM0)
  (S)-4-amino-5-oxopentanoate + tRNA(Glu) + NADP(+) = L-glutamyl-tRNA(Glu) + NADPH + H(+) [RHEA:12344]
Step 2 of 2: glutamate-1-semialdehyde 2,1-aminomutase (EC 5.4.3.8). Genes: hemL (AQJ11_12850, A0A117QHU7)
  (S)-4-amino-5-oxopentanoate = 5-aminolevulinate [RHEA:14265]

Sub-pathway: coproporphyrinogen-III from 5-aminolevulinate
Step 1 of 4: porphobilinogen synthase (EC 4.2.1.24). Genes: AQJ11_43965 (A0A101PNM6)
  2 5-aminolevulinate = porphobilinogen + 2 H2O + H(+) [RHEA:24064]
Step 4 of 4: uroporphyrinogen decarboxylase (EC 4.1.1.37). Genes: hemE (AQJ11_27480, A0A117QD22)
  uroporphyrinogen III + 4 H(+) = coproporphyrinogen III + 4 CO2 [RHEA:19865]
